A KEGG organism pathway
Organism: Obesumbacterium proteus (Prokaryotes > Bacteria > Enterobacteria > Obesumbacterium)
Projected from a reference pathway through KEGG orthologs, so not all of it need apply to this organism.

## Reaction sequence 1
(1) Acetyl-CoA + Oxaloacetate <=> Citrate. Citrate + CoA <=> Acetyl-CoA + H2O + Oxaloacetate (R00351, EC 2.3.3.1). Catalysed by citrate synthase: gltA (DSM2777_12115).
(2) Citrate <=> cis-Aconitate. Citrate <=> cis-Aconitate + H2O (R01325, EC 4.2.1.3). Catalysed by aconitate hydratase 2 / 2-methylisocitrate dehydratase: DSM2777_07375; aconitate hydratase A / 2-methylisocitrate dehydratase: DSM2777_15490.
(3) cis-Aconitate <=> Isocitrate. Isocitrate <=> cis-Aconitate + H2O (R01900, EC 4.2.1.3). Catalysed by aconitate hydratase 2 / 2-methylisocitrate dehydratase: DSM2777_07375; aconitate hydratase A / 2-methylisocitrate dehydratase: DSM2777_15490.
(4) Isocitrate => Glyoxylate. Isocitrate <=> Succinate + Glyoxylate (R00479, EC 4.1.3.1). Catalysed by isocitrate/methylisocitrate lyase: DSM2777_05395.
(5) Acetyl-CoA + Glyoxylate <=> (S)-Malate. (S)-Malate + CoA <=> Acetyl-CoA + H2O + Glyoxylate (R00472, EC 2.3.3.9). Catalysed by malate synthase: DSM2777_05390.
(6) (S)-Malate <=> Oxaloacetate. (S)-Malate + NAD+ <=> Oxaloacetate + NADH + H+ (R00342, EC 1.1.1.37). Catalysed by malate dehydrogenase: DSM2777_22950.

## Further reactions
* 2-Phosphoglycolate => Glycolate. 2-Phosphoglycolate + H2O <=> Glycolate + Orthophosphate (R01334, EC 3.1.3.18). Catalysed by phosphoglycolate phosphatase: DSM2777_04890.
* Hydrogen peroxide => Oxygen. 2 Hydrogen peroxide <=> Oxygen + 2 H2O (R00009, EC 1.11.1.6). Catalysed by catalase: DSM2777_17865.
* Glycine => L-Serine. 5,10-Methylenetetrahydrofolate + Glycine + H2O <=> Tetrahydrofolate + L-Serine (R00945, EC 2.1.2.1). Catalysed by glycine hydroxymethyltransferase: DSM2777_21125.
* Hydroxypyruvate => D-Glycerate. D-Glycerate + NAD+ <=> Hydroxypyruvate + NADH + H+ (R01388, EC 1.1.1.81). Catalysed by glyoxylate/hydroxypyruvate/2-ketogluconate reductase: DSM2777_03600, DSM2777_03630; glyoxylate/hydroxypyruvate reductase: ghrA (DSM2777_09700).
* Hydroxypyruvate => D-Glycerate. D-Glycerate + NADP+ <=> Hydroxypyruvate + NADPH + H+ (R01392, EC 1.1.1.79, 1.1.1.81). Catalysed by glyoxylate/hydroxypyruvate/2-ketogluconate reductase: DSM2777_03600, DSM2777_03630; glyoxylate/hydroxypyruvate reductase: ghrA.
* Glycine => Ammonia. Glycine + Tetrahydrofolate + NAD+ <=> 5,10-Methylenetetrahydrofolate + Ammonia + CO2 + NADH + H+ (R01221, EC 1.4.1.27). Catalysed by glycine cleavage system P protein (glycine dehydrogenase): DSM2777_21780; dihydrolipoyl dehydrogenase: DSM2777_03455, DSM2777_07365; glycine cleavage system T protein (aminomethyltransferase): gcvT (DSM2777_21790); glycine cleavage system H protein: DSM2777_21785.
* L-Glutamate => L-threo-3-Methylaspartate. L-threo-3-Methylaspartate <=> L-Glutamate (R00262, EC 5.4.99.1). Catalysed by methylaspartate mutase sigma subunit: DSM2777_13875; methylaspartate mutase epsilon subunit: DSM2777_13865.
* L-threo-3-Methylaspartate => Mesaconate. L-threo-3-Methylaspartate <=> Mesaconate + Ammonia (R03696, EC 4.3.1.2). Catalysed by methylaspartate ammonia-lyase: DSM2777_13860.
* Formate <=> CO2. Formate + NAD+ <=> H+ + CO2 + NADH (R00519, EC 1.17.1.9). Catalysed by formate dehydrogenase major subunit: DSM2777_04470, DSM2777_04475; formate dehydrogenase iron-sulfur subunit: DSM2777_04465; formate dehydrogenase subunit gamma: DSM2777_04460.
* Oxalyl-CoA => Formyl-CoA. Oxalyl-CoA <=> Formyl-CoA + CO2 (R01908, EC 4.1.1.8). Catalysed by oxalyl-CoA decarboxylase: DSM2777_09535.
* Formyl-CoA => Oxalyl-CoA + Formate. Formyl-CoA + Oxalate <=> Formate + Oxalyl-CoA (R07290, EC 2.8.3.16). Catalysed by formyl-CoA transferase: DSM2777_09530.
* Glycolate <=> Glyoxylate. Glycolate + NADP+ <=> Glyoxylate + NADPH + H+ (R00465, EC 1.1.1.79). Catalysed by glyoxylate/hydroxypyruvate/2-ketogluconate reductase: DSM2777_03600, DSM2777_03630; glyoxylate/hydroxypyruvate reductase: ghrA.
* L-Glutamate => L-Glutamine. ATP + L-Glutamate + Ammonia <=> ADP + Orthophosphate + L-Glutamine (R00253, EC 6.3.1.2). Catalysed by glutamine synthetase: glnA (DSM2777_03645).
* D-Glycerate => 2-Phospho-D-glycerate. D-Glycerate + ATP <=> 2-Phospho-D-glycerate + ADP (R08572, EC 2.7.1.165). Catalysed by glycerate 2-kinase: DSM2777_04490.
* Acetate => Acetyl-CoA. ATP + Acetate + CoA <=> AMP + Diphosphate + Acetyl-CoA (R00235, EC 6.2.1.1). Catalysed by acetyl-CoA synthetase: DSM2777_01620.
* 4-Hydroxy-2-oxoglutarate <=> Pyruvate + Glyoxylate (R00470, EC 4.1.3.42). Catalysed by 2-dehydro-3-deoxyphosphogluconate aldolase / (4S)-4-hydroxy-2-oxoglutarate aldolase: DSM2777_09880.
* N-Formylderivatives => Formate. 10-Formyltetrahydrofolate + H2O <=> Formate + Tetrahydrofolate (R00944, EC 3.5.1.10). Catalysed by formyltetrahydrofolate deformylase: DSM2777_10165.
* Ethylene glycol <=> Glycolaldehyde. Ethylene glycol + NAD+ <=> Glycolaldehyde + NADH + H+ (R01781, EC 1.1.1.77). Catalysed by lactaldehyde reductase: DSM2777_00195.

The pathway described above: Glyoxylate and dicarboxylate metabolism - Obesumbacterium proteus
KEGG pathway opo00630
Class: Metabolism > Carbohydrate metabolism

## Modules complete in this genome
* Glyoxylate cycle (M00012)
* Glycine cleavage system (M00621)
